EMBL GEMs Porphyrobacter tepidarius DSM 10594: Purine and Pyrimidine Biosynthesis
Organism: Porphyrobacter tepidarius DSM 10594
21 reactions and 19 genes.
The model file names no subsystems; reactions are grouped by the subsystem or pathway that their identifiers have in BiGG, VMH, KEGG or MetaCyc, so a group may be only a fragment of its pathway.

- L-Aspartate + GTP + IMP => N6-(1,2-Dicarboxyethyl)-AMP + GDP + 2 H+ + Phosphate in the cytosol. Adenylosuccinate synthase (EC 6.3.4.4), encoded by WP_086616946.1.
- N6-(1,2-Dicarboxyethyl)-AMP <=> AMP + Fumarate in the cytosol. Adenylsuccinate lyase (EC 4.3.2.2), encoded by WP_086617310.1.
- (S)-2-[5-Amino-1-(5-phospho-D-ribosyl)imidazole-4-carboxamido]succinate <=> 5-Amino-1-(5-Phospho-D-ribosyl)imidazole-4-carboxamide + Fumarate in the cytosol. Adenylosuccinate lyase (EC 4.3.2.2), encoded by WP_086617310.1.
- 10-Formyltetrahydrofolate + 5-Amino-1-(5-Phospho-D-ribosyl)imidazole-4-carboxamide <=> 5-Formamido-1-(5-phospho-D-ribosyl)imidazole-4-carboxamide + 5,6,7,8-Tetrahydrofolate in the cytosol. Phosphoribosylaminoimidazolecarboxamide formyltransferase (EC 2.1.2.3), encoded by WP_086618207.1.
- H2O + IMP <=> 5-Formamido-1-(5-phospho-D-ribosyl)imidazole-4-carboxamide in the cytosol. IMP cyclohydrolase (EC 3.5.4.10), encoded by WP_086618207.1.
- 10-Formyltetrahydrofolate + N1-(5-Phospho-D-ribosyl)glycinamide <=> N2-Formyl-N1-(5-phospho-D-ribosyl)glycinamide + H+ + 5,6,7,8-Tetrahydrofolate in the cytosol. Phosphoribosylglycinamide formyltransferase (EC 2.1.2.2), encoded by WP_086616842.1 or WP_086617585.1.
- ATP + N2-Formyl-N1-(5-phospho-D-ribosyl)glycinamide + L-Glutamine + H2O => ADP + 2-(Formamido)-N1-(5-phospho-D-ribosyl)acetamidine + L-Glutamate + H+ + Phosphate in the cytosol. Phosphoribosylformylglycinamidine synthase (EC 6.3.5.3), encoded by WP_086618496.1.
- ATP + 2-(Formamido)-N1-(5-phospho-D-ribosyl)acetamidine => ADP + 5-amino-1-(5-phospho-D-ribosyl)imidazole + 2 H+ + Phosphate in the cytosol. Phosphoribosylaminoimidazole synthase (EC 6.3.3.1), encoded by WP_086616843.1.
- L-Aspartate + Carbamoyl phosphate => N-Carbamoyl-L-aspartate + H+ + Phosphate in the cytosol. Aspartate carbamoyltransferase (EC 2.1.3.2), encoded by WP_086619996.1.
- (S)-Dihydroorotate + H2O <=> N-Carbamoyl-L-aspartate + H+ in the cytosol. Dihydroorotase (EC 3.5.2.3), encoded by WP_086618315.1 or WP_086619417.1 or WP_086619997.1.
- ATP + L-Glutamine + H2O + UTP => ADP + CTP + L-Glutamate + 2 H+ + Phosphate in the cytosol. CTP synthase (glutamine) (EC 6.3.4.2), encoded by WP_086619908.1.
- (S)-Dihydroorotate + Ubiquinone-8 => Orotate + Ubiquinol-8 in the cytosol. Dihydoorotic acid dehydrogenase (quinone8), no gene assigned.
- Orotidine 5'-phosphate + Diphosphate <=> Orotate + 5-Phospho-alpha-D-ribose 1-diphosphate in the cytosol. Orotate phosphoribosyltransferase (EC 2.4.2.10), encoded by WP_086619451.1.
- L-Glutamine + H2O + 5-Phospho-alpha-D-ribose 1-diphosphate => L-Glutamate + Diphosphate + 5-Phospho-beta-D-ribosylamine in the cytosol. Glutamine phosphoribosyldiphosphate amidotransferase (EC 2.4.2.14), encoded by WP_086617428.1.
- ATP + Glycine + 5-Phospho-beta-D-ribosylamine <=> ADP + N1-(5-Phospho-D-ribosyl)glycinamide + H+ + Phosphate in the cytosol. Phosphoribosylglycinamide synthase (EC 6.3.4.13), encoded by WP_086616843.1 or WP_086618161.1.
- ATP + Formate + N1-(5-Phospho-D-ribosyl)glycinamide => ADP + N2-Formyl-N1-(5-phospho-D-ribosyl)glycinamide + H+ + Phosphate in the cytosol. GAR transformylase-T (EC 2.1.2.-), encoded by WP_086617585.1.
- H2O + IMP + NAD+ => H+ + NADH + Xanthosine 5'-phosphate in the cytosol. IMP dehydrogenase (EC 1.1.1.205), encoded by WP_086617244.1.
- ATP + Ammonium + Xanthosine 5'-phosphate => AMP + GMP + 2 H+ + Diphosphate in the cytosol. GMP synthase (EC 6.3.5.2), encoded by WP_086619188.1.
- ATP + L-Glutamine + H2O + Xanthosine 5'-phosphate => AMP + L-Glutamate + GMP + 2 H+ + Diphosphate in the cytosol. GMP synthase (EC 6.3.5.2), encoded by WP_086619188.1.
- H+ + Orotidine 5'-phosphate => CO2 + UMP in the cytosol. Orotidine-5'-phosphate decarboxylase (EC 4.1.1.23), encoded by WP_086617312.1.
- 5-amino-1-(5-phospho-D-ribosyl)imidazole-4-carboxylate + L-Aspartate + ATP => (S)-2-[5-Amino-1-(5-phospho-D-ribosyl)imidazole-4-carboxamido]succinate + ADP + H+ + Phosphate in the cytosol. Phosphoribosylaminoimidazolesuccinocarboxamide synthase (EC 6.3.2.6), encoded by WP_086619499.1.

Genes: WP_086617310.1, WP_086616946.1, WP_086618207.1, WP_086619996.1, WP_086619908.1, WP_086618315.1, WP_086619417.1, WP_086619997.1, WP_086616842.1, WP_086617585.1, WP_086617428.1, WP_086619188.1, WP_086617244.1, WP_086617312.1, WP_086619451.1, WP_086616843.1, WP_086618161.1, WP_086619499.1, WP_086618496.1